A KEGG organism pathway
Organism: Amycolatopsis rhizosphaerihabitans (Prokaryotes > Bacteria > Actinomycetota > Amycolatopsis)
Genes are placed on KEGG's reference pathway by orthology. The organism may not use every step.
Only part of this genome's gene assignments is listed here.

[Reactions]
  3,4-Dihydroxybenzoate => 3-Carboxy-cis,cis-muconate. 3,4-Dihydroxybenzoate + Oxygen <=> 3-Carboxy-cis,cis-muconate (R01631, EC 1.13.11.3). Catalysed by protocatechuate 3,4-dioxygenase, beta subunit: pcaH (AB5I40_17260).

Name of this pathway: Polycyclic aromatic hydrocarbon degradation - Amycolatopsis rhizosphaerihabitans
KEGG pathway arhi00624
Class: Metabolism > Xenobiotics biodegradation and metabolism
